Organism: Cellulosimicrobium funkei. Proteins placed by automatic annotation (unreviewed entries).

Member: cytochrome-c oxidase (EC 7.1.1.9). Genes: FB00_18350 (A0A0H2KZF0), ctaD (E1O70_19250, A0A4Y8QXP4)
  4 Fe(II)-[cytochrome c] + O2 + 8 H(+)(in) = 4 Fe(III)-[cytochrome c] + 2 H2O + 4 H(+)(out) [RHEA:11436]

Pathway: oxidative phosphorylation (energy metabolism) in Cellulosimicrobium funkei.
